Organism: Sporosarcina ureilytica. Proteins placed by automatic annotation (unreviewed entries).

Sub-pathway: prephenate from chorismate
Step 1 of 1: chorismate mutase (EC 5.4.99.5). Genes: BI350_11300 (A0A1D8JHA5)
  chorismate = prephenate [RHEA:13897]

Pathway: prephenate biosynthesis (metabolic intermediate biosynthesis) in Sporosarcina ureilytica.
